Organism: Solanum lycopersicum
Source: MapMan bin assignment (PLAZA 5.0)

Subgroup 1 (1):
- Solyc11g043120.2

Subgroup 2 (1):
LOC101248349

Subgroup 3 (7):
- LOC101246431 (phosphatidylinositol 4-kinase gamma 4-like)
- Solyc10g078170.3
- LOC101252721 (phosphatidylinositol 4-kinase gamma 4-like)
- LOC101254892 (phosphatidylinositol 4-kinase gamma 5-like)
- LOC101253609 (phosphatidylinositol 4-kinase gamma 4-like)
- LOC101257767 (phosphatidylinositol 4-kinase gamma 7-like)
- LOC101256074 (phosphatidylinositol 4-kinase gamma 3)

MapMan bin: Multi-process regulation > phosphatidylinositol and inositol phosphate system > biosynthesis > phosphatidylinositol kinase activities > phosphatidylinositol 4-kinase activities
Identifier: 27.5.1.4.2
Parent bin: Multi-process regulation > phosphatidylinositol and inositol phosphate system > biosynthesis > phosphatidylinositol kinase activities
Child terms with annotated genes: Multi-process regulation > phosphatidylinositol and inositol phosphate system > biosynthesis > phosphatidylinositol kinase activities > phosphatidylinositol 4-kinase activities > phosphatidylinositol 4-kinase (PI4K-alpha) (1); Multi-process regulation > phosphatidylinositol and inositol phosphate system > biosynthesis > phosphatidylinositol kinase activities > phosphatidylinositol 4-kinase activities > phosphatidylinositol 4-kinase (PI4K-beta) (1); Multi-process regulation > phosphatidylinositol and inositol phosphate system > biosynthesis > phosphatidylinositol kinase activities > phosphatidylinositol 4-kinase activities > phosphatidylinositol 4-kinase (PI4K-gamma) (7)
